Integrated stress response (ISR) signaling pathway - Neophocaena asiaeorientalis asiaeorientalis (Yangtze finless porpoise)
KEGG pathway nasi04156
Organism: Neophocaena asiaeorientalis asiaeorientalis (Yangtze finless porpoise) (Eukaryotes > Animals > Mammals > Artiodactyla)
Genes are placed on KEGG's reference pathway by orthology. The organism may not use every step.
Class: Cellular Processes > Cell growth and death

## Genes
EIF2S1 (112401166): eukaryotic translation initiation factor 2 subunit 1 [K03237]
EIF2S2 (112398553): translation initiation factor 2 subunit 2 [K03238]
EIF2B1 (112408760): translation initiation factor eIF-2B subunit alpha isoform X1 [K03239]
EIF2B5 (112415673): translation initiation factor eIF-2B subunit epsilon [K03240]
EIF2B3 (112411678): translation initiation factor eIF-2B subunit gamma isoform X1 [K03241]
EIF2B4 (112412734): translation initiation factor eIF-2B subunit delta isoform X1 [K03680]
EIF2B2 (112394824): translation initiation factor eIF-2B subunit beta [K03754]
HSPA9 (112404347): LOW QUALITY PROTEIN: stress-70 protein, mitochondrial [K04043]
HSPD1 (112407873): 60 kDa heat shock protein, mitochondrial [K04077; EC 5.6.1.7]
HSP90AA1 (112409314): heat shock protein HSP 90-alpha [K04079]
HSP90AB1 (112413951): heat shock protein HSP 90-beta [K04079]
ATF4 (112394733): cyclic AMP-dependent transcription factor ATF-4 [K04374]
DDIT3 (112394394): DNA damage-inducible transcript 3 protein [K04452]
112401433: tumor necrosis factor receptor superfamily member 10B-like [K04722]
TNFRSF10A (112401434): tumor necrosis factor receptor superfamily member 10A isoform X1 [K04722]
PPP1CB (112390556): serine/threonine-protein phosphatase PP1-beta catalytic subunit [K06269; EC 3.1.3.16]
PPP1CA (112402102): serine/threonine-protein phosphatase PP1-alpha catalytic subunit [K06269; EC 3.1.3.16]
PPP1CC (112408799): serine/threonine-protein phosphatase PP1-gamma catalytic subunit isoform X1 [K06269; EC 3.1.3.16]
MTOR (112402675): serine/threonine-protein kinase mTOR isoform X1 [K07203; EC 2.7.11.1]
RPTOR (112410361): regulatory-associated protein of mTOR isoform X1 [K07204]
CHAC1 (112391179): glutathione-specific gamma-glutamylcyclotransferase [K07232; EC 4.3.2.7]
CHAC2 (112397756): glutathione-specific gamma-glutamylcyclotransferase [K07232; EC 4.3.2.7]
112403632: glutathione-specific gamma-glutamylcyclotransferase [K07232; EC 4.3.2.7]
MLST8 (112409401): target of rapamycin complex subunit LST8 isoform X1 [K08266]
DDIT4 (112396166): DNA damage-inducible transcript 4 protein [K08270]
GABARAP (112390420): gamma-aminobutyric acid receptor-associated protein [K08341]
GABARAPL1 (112391837): gamma-aminobutyric acid receptor-associated protein-like 1 [K08341]
GABARAPL2 (112393424): gamma-aminobutyric acid receptor-associated protein-like 2 isoform X1 [K08341]
LONP1 (112400142): ATP-dependent Lon protease [K08675; EC 3.4.21.53]
EIF2AK3 (112398926): eukaryotic translation initiation factor 2-alpha kinase 3 isoform X1 [K08860; EC 2.7.11.1]
ATF3 (112403512): cyclic AMP-dependent transcription factor ATF-3 [K09032]
HSPA5 (112411399): endoplasmic reticulum chaperone BiP [K09490; EC 5.6.1.10]
PMAIP1 (112406199): phorbol-12-myristate-13-acetate-induced protein 1 [K10131]
BBC3 (112415658): Bcl-2-binding component 3 [K10132]
TELO2 (112409342): telomere length regulation protein [K11137]
PPP1R15A (112415254): protein phosphatase 1 regulatory subunit 15A [K14019]
AKT1S1 (112415646): proline-rich AKT1 substrate 1 [K16184]
EIF2AK1 (112399890): eukaryotic translation initiation factor 2-alpha kinase 1 isoform X1 [K16194; EC 2.7.11.1]
EIF2AK2 (112405182): interferon-induced, double-stranded RNA-activated protein kinase isoform X1 [K16195; EC 2.7.11.1]
EIF2AK4 (112391176): eIF-2-alpha kinase GCN2 isoform X1 [K16196; EC 2.7.11.1]
PPP1R15B (112403497): protein phosphatase 1 regulatory subunit 15B [K17558]
TRIB3 (112398371): tribbles homolog 3 [K19518]
GRB10 (112412696): growth factor receptor-bound protein 10 [K20064]
112414965: growth factor receptor-bound protein 10 [K20064]
DEPTOR (112397120): DEP domain-containing mTOR-interacting protein [K20402]
TTI1 (112398504): TELO2-interacting protein 1 [K20403]
FGF21 (112415337): fibroblast growth factor 21 [K22429]
CHCHD2 (112399460): coiled-coil-helix-coiled-coil-helix domain-containing protein 2 [K22758]
CHCHD10 (112412248): coiled-coil-helix-coiled-coil-helix domain-containing protein 10 [K22759]
OMA1 (112407063): metalloendopeptidase OMA1, mitochondrial [K23010; EC 3.4.24.-]
